XMP biosynthesis via de novo pathway in Allopusillimonas soli

Class: Purine metabolism. Proteins placed by automatic annotation (unreviewed entries).

Sub-pathway: XMP from IMP
Step 1 of 1: IMP dehydrogenase (EC 1.1.1.205). Genes: guaB (H0A68_06665, A0A853FDE5)
  IMP + NAD(+) + H2O = XMP + NADH + H(+) [RHEA:11708]
